AMP biosynthesis via de novo pathway in Astyanax mexicanus

Class: Purine metabolism. Proteins placed by automatic annotation (unreviewed entries).

Sub-pathway: AMP from IMP
Step 1 of 2: adenylosuccinate synthase (EC 6.3.4.4). Genes: ENSAMXG00000002991.2 (W5K632), ENSAMXG00000007379.2 (W5KJ22), ENSAMXG00000012320.2 (W5KYJ9), ADSS (A0A3B1JYL8), ADSSL1 (A0A3B1K2H3)
  IMP + L-aspartate + GTP = N(6)-(1,2-dicarboxyethyl)-AMP + GDP + phosphate + 2 H(+) [RHEA:15753]
Step 2 of 2: adenylosuccinate lyase (EC 4.3.2.2). Genes: ENSAMXG00000041444.1 (A0A3B1JBF8)
  N(6)-(1,2-dicarboxyethyl)-AMP = fumarate + AMP [RHEA:16853]
  (2S)-2-[5-amino-1-(5-phospho-beta-D-ribosyl)imidazole-4-carboxamido]succinate = 5-amino-1-(5-phospho-beta-D-ribosyl)imidazole-4-carboxamide + fumarate [RHEA:23920]
